L-tryptophan degradation VI (via tryptamine)

Organism: Brassica rapa FPsc
Source: Brapa_fpscCyc enzyme list, placed on PMN pathways by enzyme name (computationally predicted pathway/genome database)

Reactions in order:
1. L-tryptophan + H+ => tryptamine + CO2 (EC 4.1.1.28, 4.1.1.105; AROMATIC-L-AMINO-ACID-DECARBOXYLASE-RXN)
   no enzyme is linked to this step in the database
2. tryptamine + H2O + dioxygen => ammonium + (indol-3-yl)acetaldehyde + hydrogen peroxide (EC 1.4.3.4; RXN-1401)
   no enzyme is linked to this step in the database
3. (indol-3-yl)acetaldehyde + dioxygen + H2O => H+ + (indol-3-yl)acetate + hydrogen peroxide (EC 1.2.3.7; INDOLE-3-ACETALDEHYDE-OXIDASE-RXN)
   enzyme: (indol-3-yl)acetaldehyde:oxygen oxidoreductase, encoded by Brara.J00271, Brara.F01981, Brara.D01614, Brara.F01877, Brara.B00919, Brara.J01533

Genes (6): Brara.J00271, Brara.F01981, Brara.D01614, Brara.F01877, Brara.B00919, Brara.J01533

Identifier: PWY-3181
Pathway class: Alkaloid Biosynthesis; Nitrogen-Containing Secondary Compound Biosynthesis; L-tryptophan Degradation
Linked pathways: tryptamine -> tryptamine + secologanin <=> 3-α(S)-strictosidine + H2O
Evidence in the reference record: experimental
References: PMID 4036551

Summary (from the reference record of this pathway):
Tryptamine is an important molecule in eukaryotes. In mammals, tryptamine is an endogenous neuroactive metabolite of tryptophan, with behavioral, physiological and pharmacological effects [PMID 8098507]. In plants, tryptamine is a merging point of primary and secondary metabolism. Tryptamine, which is derived from tryptophan by the action of tryptophan decarboxylase, provides the indole unit of monoterpenoid-indole and derived alkaloids, many of which are psychoactive [PMID 8868227, 9490777]. Tryptophan decarboxylase has been cloned from Catharanthus roseus, and overexpressed in Nicotiana tabacum; it resulted in high tryptamine levels, and resistance to whitefly [PMID 12228625]. The pathway is widely spread in plants and fungi [PMID 8868227], but little information is available about tryptamine in bacterial metabolism. Mitoma and Udenfriend [PMID 14423022] have demonstrated that strains of Streptococcus faecalis possess tryptophan decarboxylase activity, transforming tryptophan to tryptamine. However, since their enzyme preparation also had tyrosine and phenylalanine decarboxylase activity, and taking into account the very high Km that enzyme had for tryptophan (13 mM), they were not sure whether tryptophan decarboxylation in that organism was a result of a distinct enzyme or an activity of aromatic L-amino acid decarboxylase (EC 4.1.1.28). Perley and Stowe [PMID 4960870] demonstrated production of tryptamine from tryptophan by Bacillus cereus strain KVT. The enzyme required pyridoxal phosphate as a cofactor, and had an optimum pH of 8.0. Buki et al [PMID 4036551] isolated and partially purified a tryptophan decarboxylase from another Bacillus strain. Nakazawa et al detected an aromatic L-amino acid decarboxylase in several bacterial species, which was highly active against tryptophan, forming tryptamine [PMID 4441405]. The highest activity was detected in several Micrococcus species. The carboxylase was produced constitutively, but was repressed by high concentrations of tryptamine. It has been suggested that the soil bacterium Azospirillum brasilense, which lives in association with the roots of grasses and cereals, possesses a pathway for the production of IAA from tryptophan via tryptamine [PMID 11129057]. The organism was able to convert tryptamine, which was added to the growth medium, to IAA, but no enzyme has been identified.
